Organism: Daucus carota
Source: MapMan bin assignment (PLAZA 5.0)

Genes assigned to this bin (1):
- DCAR_031034

MapMan bin: Carbohydrate metabolism > sucrose metabolism > translocation > sucrose transporter
Identifier: 3.1.3.1
Parent bin: Carbohydrate metabolism > sucrose metabolism > translocation
